Pyrimidine catabolism in Desulfitobacterium dichloroeliminans LMG P 21439
Subsystem of EMBL GEMs Desulfitobacterium dichloroeliminans LMG P 21439, a genome-scale metabolic model of Desulfitobacterium dichloroeliminans LMG P 21439. It holds 3 reactions and 2 genes.
The model file names no subsystems; reactions are grouped by the subsystem or pathway that their identifiers have in BiGG, VMH, KEGG or MetaCyc, so a group may be only a fragment of its pathway.

- 5,6-dihydrouracil + H2O → H+ + N-Carbamoyl-beta-alanine in the cytosol. Dihydropyrimidinase (5,6-dihydrouracil) (EC 3.5.2.2), encoded by WP_015262943.1.
- 2 H+ + H2O + N-Carbamoyl-beta-alanine → Beta-Alanine + CO2 + Ammonium in the cytosol. B-ureidopropionase (EC 3.5.1.6), encoded by WP_015261462.1.
- 5,6-dihydrouracil + NADP+ ⇌ H+ + NADPH + Uracil in the cytosol. Dihydrouracil dehydrogenase (NADP) (EC 1.3.1.2), no gene assigned.

Genes: WP_015262943.1, WP_015261462.1